seleno-amino acid biosynthesis (plants)

Organism: Eucalyptus grandis
Source: EgrandisCyc enzyme list, placed on PMN pathways by enzyme name (computationally predicted pathway/genome database)

Reactions in order:
1. L-serine + acetyl-CoA => O-acetyl-L-serine + coenzyme A (EC 2.3.1.30; SERINE-O-ACETTRAN-RXN)
   enzyme: serine acetyltransferase, encoded by Eucgr.F03698, Eucgr.J02527, Eucgr.C00914
2. O-acetyl-L-serine + hydrogen selenide => L-selenocysteine + acetate + H+ (EC 2.5.1.47; RXN-12726)
   no enzyme is linked to this step in the database
3. L-selenocysteine + O-phospho-L-homoserine => phosphate + L-selenocystathionine (EC 2.5.1; RXN-12728)
   no enzyme is linked to this step in the database
4. L-selenocystathionine + H2O => seleno-L-homocysteine + pyruvate + ammonium (EC 4.4.1.13; RXN-12729)
   no enzyme is linked to this step in the database
5. seleno-L-homocysteine + 5-methyltetrahydropteroyl tri-L-glutamate => L-selenomethionine + tetrahydropteroyl tri-L-glutamate (EC 2.1.1.14; RXN-12730)
   no enzyme is linked to this step in the database

Genes (3): Eucgr.F03698, Eucgr.J02527, Eucgr.C00914

Identifier: PWY-6936
Synonyms: Se-amino acid biosynthesis; L-selenocysteine and L-selenomethionine biosynthesis
Pathway class: Other Amino Acid Biosynthesis
Evidence in the reference record: computational

Summary (from the reference record of this pathway):
General Background Selenium is an essential micronutrient for animals and humans but has not yet been proven to be an essential micronutrient for land plants [PMID 11683552, 16307305]. There is evidence, however, of Chlamydomonas proteins that contains a selenocysteine residue suggesting that algal species might also require Se0 [PMID 17105189, 12110581]. The health requirement of Se0 for humans and animals can be met by crops and forage plants that contain selenocompounds. Helianthus annuus among the oilseed crops was shown to be a good source for this micronutrient [PMID 15012198]. In addition, there is evidence that certain seleno-compounds, including selenomethionine, have anti-carcinogenic properties [PMID 14748935]. Despite its importance as a micronutrient, higher concentrations of Se0 are toxic to humans, other animals, and plants largely because transporters and enzymes involved in sulfur and sulfo-compound metabolism can often erroneously substitute Se0 for sulfur and can misincorporate seleno-amino acids into proteins [PMID 21913064, 12753978, 16661781]. In general, plants take up both selenate and selenite from soil. A series of reduction steps converts selenate to selenide / hydrogen selenide and this is assimilated into the seleno-amino acids selenocysteine and selenomethionine [PMID 19309459]. In Se accumulator plants, these seleno-amino acids may be modified to create organic seleno-compounds for storage. Seasonal weeds like Silene gallica and Avena sterilis ludoviciana along with perennial weeds like Cirsium arvense employ this strategy and accumulate high amounts of Se0 [PMID 19800657]. Se accumulation can help to protect plants against attacks by prairie dogs, insects, and fungi (see refs in [PMID 21628258]). Other plants, like Arabidopsis thaliana col generate seleno-compounds as well, but rather than storing them, they transform them into less toxic volatile compounds such as dimethyl selenide (DMSe) that can then be released from the plants [PMID 10759525]. This process is also called phytovolatilization [PMID 19656903]. While these strategies directly benefit the plants that employ them, they can also be put to use for the phytoremediation of seleniferous soils that contain dangerously high amounts of Se0. Numerous insights into endogenous seleno-compound metabolism in plants have been gained through efforts to engineer plants that show improved selenium phytoremediation abilities [PMID 15005814, 19800657, 19893365, 17445958, 10759525]. About this pathway Selenocysteine formation likely parallels the cysteine biosynthetic pathway in plants, and may use many of the same enzymes.The first step in cysteine biosynthesis involes a serine acetyltransferase (SAT). While there is definite evidence of enzymes capable of producing O-acetyl-L-serine in Arabidopsis and many other plant species, these enzymes have not yet been explicitly linked to selenium metabolism in planta. In fact, when SAT activity is compared across different Astragalus species that accumulate vastly different levels of selenium, no correlation is detected [PMID 15941393]. Selenocysteine formation is likely to be catalyzed by O-acetyl-L-serine (thiol) lyase (OAS-TL) enzymes and selenocysteine production in the presence of O-acteyl-serine has been measured in a number of plants including including Pisum sativum (pea), clover, and several Astralagus species. This activity could be competitively inhibited by sulfur, and conversely, cysteine biosynthesis could be competetively inhibited by selenium, arguing that these reactions are catalyzed by the same enzymes. Direct evidence for OAS-TL-based production of selenocysteine has only been demonstrated in the bacteria Paracoccus denitrificans to date [PMID 14692], but it is likely that plant OAS-TLs catalyze this reaction, too. L-selenocystathionine production probably depends on the activity of the cystathionine synthase enzymes that play a comparable role in sulfate metabolism. Over-expression of an Arabidopsis CGS1 enzyme in Brassica juncea appears to increase flux through this pathway and leads to higher levels of volatile selenium compound production [PMID 14618405]. Evidence for activity of the next enzyme in the pathway, β-(seleno)cystathionine lyase can be detected in plant extracts from several species including selenium non-accumulators, such as spinach (see L-cystathione β-lyase / β L-selenocystathionase ), pea and Se accumulators, such as Astragalus bisulcatus. As seen for many other enzymes in this pathway, it is active with both the sulfur and selenium analogs. The final step toward selenomethionine biosynthesis could be catalyzed by at least three different types of enzymes if the proteins involved in methionine biosynthesis II also participate in selenomethionine (Se-Met) metabolism. For instance, E.coli has both cobalamin-dependent (2.1.1.13) and cobalamin-independent enzymes (2.1.1.14) that can catalyze the formation of Se-Met [PMID 11078203]. No cobalamin-independent candidates have been found in Arabidopsis. On the other hand, it does have three cobalamin-independent methionine synthases (see 2.1.14) which could also potentially accept selenohomocysteine, but their role in seleno-amino acid biosynthesis has not yet been tested [PMID 15024005]. These seleno-amino acids can be misincorporated during protein synthesis. To prevent this, selenium accumulating or hyperaccumulating plants typically transform them into non-coding seleno-amino acids, such as Se-methylselenocysteine or other related compounds. Non-accumulating plants employ a different strategy and further metabolize these seleno-amino acids into the production of volatile compounds that can be released into the atmosphere [PMID 16307305].
